Organism: Haloferax mucosum ATCC BAA-1512. Proteins placed by automatic annotation (unreviewed entries).

Member: diphthine synthase (EC 2.1.1.98). Genes: dphB (C440_15084, M0I865)
  2-[(3S)-amino-3-carboxypropyl]-L-histidyl-[translation elongation factor 2] + 3 S-adenosyl-L-methionine = diphthine-[translation elongation factor 2] + 3 S-adenosyl-L-homocysteine + 3 H(+) [RHEA:36415]
Member: 2-(3-amino-3-carboxypropyl)histidine synthase (EC 2.5.1.108). Genes: C440_00485 (M0IRX1)
  L-histidyl-[translation elongation factor 2] + S-adenosyl-L-methionine = 2-[(3S)-amino-3-carboxypropyl]-L-histidyl-[translation elongation factor 2] + S-methyl-5'-thioadenosine + H(+) [RHEA:36783]

Pathway: peptidyl-diphthamide biosynthesis (protein modification) in Haloferax mucosum ATCC BAA-1512.
